Solute transport > carrier-mediated transport > phosphate transporter (PHT2)
Triticum aestivum, MapMan bin assignment (PLAZA 5.0)

Identifier: 24.2.17
Parent bin: Solute transport > carrier-mediated transport

Genes assigned to this bin (3):
- LOC123127575 (inorganic phosphate transporter 2-1, chloroplastic)
- LOC123137306 (inorganic phosphate transporter 2-1, chloroplastic)
- LOC543106 (inorganic phosphate transporter 2-1, chloroplastic)
